# Acarbose and validamycin biosynthesis - Aquipluma nitroreducens
KEGG pathway anf00525
Organism: Aquipluma nitroreducens (Prokaryotes > Bacteria > Bacteroidota > Aquipluma)
Derived from the reference map by orthology, which does not show that the pathway is active here.
Class: Metabolism > Biosynthesis of other secondary metabolites

Reactions:
- D-Glucose 1-phosphate => dTDP-glucose. dTTP + D-Glucose 1-phosphate <=> Diphosphate + dTDP-glucose (R02328, EC 2.7.7.24). Catalysed by glucose-1-phosphate thymidylyltransferase: AQPE_1042.
- dTDP-glucose => dTDP-4-oxo-6-deoxy-D-glucose. dTDP-glucose <=> dTDP-4-oxo-6-deoxy-D-glucose + H2O (R06513, EC 4.2.1.46). Catalysed by dTDP-glucose 4,6-dehydratase: AQPE_2083.
